# Protein biosynthesis > mRNA quality control > Exon Junction complex (EJC) > core components > component Magoh

Organism: Chlamydomonas reinhardtii
Source: MapMan bin assignment (PLAZA 5.0)

Genes assigned to this bin (1):
- CHLRE_09g392692v5 (uncharacterized protein)

Identifier: 17.3.1.1.2
Parent bin: Protein biosynthesis > mRNA quality control > Exon Junction complex (EJC) > core components
